Pathway: Vitamin B6 metabolism - Thermus aquaticus
KEGG pathway taq00750
Organism: Thermus aquaticus (Prokaryotes > Bacteria > Deinococcota > Thermus)
Genes are placed on KEGG's reference pathway by orthology. The organism may not use every step.
Class: Metabolism > Metabolism of cofactors and vitamins

## Reactions
D-Ribose 5-phosphate + D-Glyceraldehyde 3-phosphate + L-Glutamine => Pyridoxal phosphate. D-Ribose 5-phosphate + D-Glyceraldehyde 3-phosphate + L-Glutamine <=> Pyridoxal phosphate + L-Glutamate + 3 H2O + Orthophosphate (R10089, EC 4.3.3.6). Catalysed by pyridoxal 5'-phosphate synthase pdxS subunit: TO73_1650; pyridoxal 5'-phosphate synthase pdxT subunit: TO73_1635.
O-Phospho-4-hydroxy-L-threonine => 4-Hydroxy-L-threonine. O-Phospho-4-hydroxy-L-threonine + H2O <=> 4-Hydroxy-L-threonine + Orthophosphate (R05086, EC 4.2.3.1). Catalysed by threonine synthase: TO73_1845.

## Modules complete in this genome
Pyridoxal phosphate biosynthesis, R5P + glyceraldehyde-3P + glutamine => pyridoxal-P (M00916)
